# Multi-process regulation > TOR (Target Of Rapamycin) signalling > TOR kinase substrates

Organism: Chlamydomonas reinhardtii
Source: MapMan bin assignment (PLAZA 5.0)

Multi-process regulation > TOR (Target Of Rapamycin) signalling > TOR kinase substrates > TOR-dependent ribosomal protein S6 kinase (S6K) (1):
CHLRE_13g579200v5

Multi-process regulation > TOR (Target Of Rapamycin) signalling > TOR kinase substrates > S6K-dependent protein translation regulator (MRF) (1):
CHLRE_09g415800v5

Identifier: 27.10.2
Parent bin: Multi-process regulation > TOR (Target Of Rapamycin) signalling
Child terms with annotated genes: Multi-process regulation > TOR (Target Of Rapamycin) signalling > TOR kinase substrates > TOR-dependent ribosomal protein S6 kinase (S6K) (1); Multi-process regulation > TOR (Target Of Rapamycin) signalling > TOR kinase substrates > S6K-dependent protein translation regulator (MRF) (1)
